Organism: Aurantiacibacter rhizosphaerae. Proteins placed by automatic annotation (unreviewed entries).

Sub-pathway: L-seryl-tRNA(Sec) from L-serine and tRNA(Sec)
Step 1 of 1: serine--tRNA ligase (EC 6.1.1.11). Genes: serS (GRF63_05005, A0A844XCB3)
  tRNA(Ser) + L-serine + ATP = L-seryl-tRNA(Ser) + AMP + diphosphate + H(+) [RHEA:12292]
  tRNA(Sec) + L-serine + ATP = L-seryl-tRNA(Sec) + AMP + diphosphate + H(+) [RHEA:42580]

Pathway: selenocysteinyl-tRNA(Sec) biosynthesis (aminoacyl-trna biosynthesis) in Aurantiacibacter rhizosphaerae.
